Organism: Macaca fascicularis. Proteins placed by automatic annotation (unreviewed entries).

Sub-pathway: nicotinamide D-ribonucleotide from 5-phospho-alpha-D-ribose 1-diphosphate and nicotinamide
Step 1 of 1: nicotinamide phosphoribosyltransferase (EC 2.4.2.12). Genes: ENSMFAG00000028242.2 (A0A2K5ULG2)
  beta-nicotinamide D-ribonucleotide + diphosphate = 5-phospho-alpha-D-ribose 1-diphosphate + nicotinamide + H(+) [RHEA:16149]

Sub-pathway: nicotinate D-ribonucleotide from nicotinate
Step 1 of 1: nicotinate phosphoribosyltransferase (EC 6.3.4.21). Genes: ENSMFAG00000040150.2 (A0A2K5X066)
  5-phospho-alpha-D-ribose 1-diphosphate + nicotinate + ATP + H2O = nicotinate beta-D-ribonucleotide + ADP + phosphate + diphosphate [RHEA:36163]

Sub-pathway: deamido-NAD(+) from nicotinate D-ribonucleotide
Step 1 of 1: nicotinate-nucleotide adenylyltransferase (EC 2.7.7.18); nicotinamide-nucleotide adenylyltransferase (EC 2.7.7.1). Genes: ENSMFAG00000043841.2 (G7NXG5), ENSMFAG00000001659.2 (A0A2K5TUX4), ENSMFAG00000044228.2 (A0A2K5VKW6)
  nicotinate beta-D-ribonucleotide + ATP + H(+) = deamido-NAD(+) + diphosphate [RHEA:22860]
  beta-nicotinamide D-ribonucleotide + ATP + H(+) = diphosphate + NAD(+) [RHEA:21360]

Sub-pathway: NAD(+) from deamido-NAD(+) (L-Gln route)
Step 1 of 1: NAD(+) synthase (glutamine-hydrolyzing) (EC 6.3.5.1). Genes: ENSMFAG00000040085.2 (A0A2K5WZJ4)
  deamido-NAD(+) + L-glutamine + ATP + H2O = L-glutamate + AMP + diphosphate + NAD(+) + H(+) [RHEA:24384]

Sub-pathway: quinolinate from L-kynurenine
Step 1 of 3: kynurenine 3-monooxygenase (EC 1.14.13.9). Genes: KMO (G7NWM3)
  L-kynurenine + NADPH + O2 + H(+) = 3-hydroxy-L-kynurenine + NADP(+) + H2O [RHEA:20545]
Step 2 of 3: kynureninase (EC 3.7.1.3). Genes: KYNU (A0A2K5WUC6)
  L-kynurenine + H2O = anthranilate + L-alanine + H(+) [RHEA:16813]
  3-hydroxy-L-kynurenine + H2O = 3-hydroxyanthranilate + L-alanine + H(+) [RHEA:25143]
Step 3 of 3: 3-hydroxyanthranilate 3,4-dioxygenase (EC 1.13.11.6). Genes: HAAO (A0A7N9CCF6)
  3-hydroxyanthranilate + O2 = (2Z,4Z)-2-amino-3-carboxymuconate 6-semialdehyde [RHEA:17953]

Pathway: NAD(+) biosynthesis (cofactor biosynthesis) in Macaca fascicularis.
